cyclic electron flow

Organism: Helianthus annuus
Source: SunflowerCyc enzyme list, placed on PMN pathways by enzyme name (computationally predicted pathway/genome database)

Reaction steps:
1. hν [cytosol] + a reduced plastocyanin [in] + an oxidized ferredoxin [iron-sulfur] cluster [out] => an oxidized plastocyanin [in] + a reduced ferredoxin [iron-sulfur] cluster [out] (EC 1.97.1.12; RXN-15479)
   enzyme: photosystem I, encoded by HanXRQChr04g0109081, HanXRQChr07g0201041, HanXRQChr04g0113581, HanXRQChr04g0099351, HanXRQChr04g0109091, HanXRQChr04g0107551, HanXRQChr04g0128561, HanXRQChr04g0119751, HanXRQChr00c0492g0575031, HanXRQChr00c0492g0575041, HanXRQChr00c0746g0577091, HanXRQChr09g0260841, HanXRQChr09g0246671, HanXRQChr09g0258521, HanXRQChr00c0300g0573271, HanXRQChr00c0300g0573281, HanXRQChr00c0300g0573291, HanXRQChr00c0300g0573301, HanXRQChr00c0504g0575301, HanXRQChr00c0530g0575481, HanXRQChr00c0530g0575491, HanXRQChr09g0244731, HanXRQChr05g0130081, HanXRQChr05g0160351, HanXRQChr05g0152431, HanXRQChr13g0413741, HanXRQChr13g0413671, HanXRQChr13g0413511, HanXRQChr13g0413821, HanXRQChr13g0401221, HanXRQChr13g0413891, HanXRQChr13g0388461, HanXRQChr00c0313g0573381, HanXRQChr00c0313g0573391, HanXRQChr00c0313g0573401, HanXRQChr00c0336g0573651, HanXRQChr12g0368521, HanXRQChr12g0363961, HanXRQChr00c0268g0572941, HanXRQChr00c0268g0572951, HanXRQChr00c0272g0572981, HanXRQChr00c0272g0572991, HanXRQChr00c0345g0573861, HanXRQChr00c0345g0573871, HanXRQChr00c0560g0575851, HanXRQChr00c0560g0575861, HanXRQChr00c0560g0575871, HanXRQMTg0579561, HanXRQChr14g0428461, HanXRQChr14g0434341, HanXRQChr14g0430901, HanXRQChr01g0003481, HanXRQChr01g0029701, HanXRQChr01g0011721, HanXRQChr01g0029711, HanXRQChr01g0013371, HanXRQChr01g0013381, HanXRQChr17g0557761, HanXRQChr17g0569731, HanXRQChr17g0563071, HanXRQCPg0579921, HanXRQCPg0580351, HanXRQChr06g0183421, HanXRQChr03g0087131, HanXRQChr03g0087121, HanXRQChr03g0073101, HanXRQChr00c0439g0574761, HanXRQChr00c0439g0574771, HanXRQChr15g0480711, HanXRQChr15g0491781, HanXRQChr15g0481551, HanXRQChr02g0044801, HanXRQChr02g0038701, HanXRQChr02g0038661, HanXRQChr02g0041701, HanXRQChr02g0051011, HanXRQChr02g0041711, HanXRQChr02g0051001, HanXRQChr02g0059711, HanXRQChr11g0326701, HanXRQChr11g0323741, HanXRQChr00c0690g0576761, HanXRQChr08g0210271, HanXRQChr08g0213671, HanXRQChr08g0232881, HanXRQChr08g0231801, HanXRQChr08g0210261, HanXRQChr08g0236001, HanXRQChr10g0289171, HanXRQChr10g0278001, HanXRQChr10g0289181
   follows step 3
2. 2 reduced ferredoxin [iron-sulfur] cluster [out] + 6 H+ [out] + a plastoquinone => 4 H+ + 2 oxidized ferredoxin [iron-sulfur] cluster [out] + a plastoquinol (EC 7.1.1.10; RXN-22408)
   no enzyme is linked to this step in the database
3. a plastoquinol + 2 oxidized plastocyanin [in] + 2 H+ [out] => a plastoquinone + 4 H+ [in] + 2 reduced plastocyanin [in] (EC 7.1.1.6; PLASTOQUINOL--PLASTOCYANIN-REDUCTASE-RXN)
   enzyme: plastoquinol-plastocyanin reductase, encoded by HanXRQChr16g0529001, HanXRQChr16g0529041, HanXRQChr04g0094331, HanXRQChr04g0127521, HanXRQChr00c0394g0574581, HanXRQChr00c0557g0575761, HanXRQChr09g0247121, HanXRQChr05g0161181, HanXRQChr05g0152601, HanXRQChr13g0413451, HanXRQChr13g0407301, HanXRQChr01g0020261, HanXRQChr01g0020341, HanXRQChr17g0565661, HanXRQCPg0580051, HanXRQCPg0580141, HanXRQChr03g0073061, HanXRQChr03g0077251, HanXRQChr00c0314g0573491, HanXRQChr15g0497521, HanXRQChr02g0052541, HanXRQChr15g0494521, HanXRQChr02g0041581, HanXRQChr02g0052681, HanXRQChr02g0044881, HanXRQChr11g0326841, HanXRQChr11g0326921, HanXRQChr11g0321051, HanXRQChr11g0345171, HanXRQChr11g0345241, HanXRQChr10g0318101, HanXRQChr10g0318181, HanXRQChr10g0287881, HanXRQChr10g0278931, HanXRQChr10g0284341, HanXRQChr10g0283571, HanXRQChr10g0289281, HanXRQChr10g0299321, HanXRQChr10g0283651, HanXRQChr10g0284261

Genes (131): HanXRQChr04g0109081, HanXRQChr07g0201041, HanXRQChr04g0113581, HanXRQChr04g0099351, HanXRQChr04g0109091, HanXRQChr04g0107551, HanXRQChr04g0128561, HanXRQChr04g0119751, HanXRQChr00c0492g0575031, HanXRQChr00c0492g0575041, HanXRQChr00c0746g0577091, HanXRQChr09g0260841, HanXRQChr09g0246671, HanXRQChr09g0258521, HanXRQChr00c0300g0573271, HanXRQChr00c0300g0573281, HanXRQChr00c0300g0573291, HanXRQChr00c0300g0573301, HanXRQChr00c0504g0575301, HanXRQChr00c0530g0575481, HanXRQChr00c0530g0575491, HanXRQChr09g0244731, HanXRQChr05g0130081, HanXRQChr05g0160351, HanXRQChr05g0152431, HanXRQChr13g0413741, HanXRQChr13g0413671, HanXRQChr13g0413511, HanXRQChr13g0413821, HanXRQChr13g0401221, HanXRQChr13g0413891, HanXRQChr13g0388461, HanXRQChr00c0313g0573381, HanXRQChr00c0313g0573391, HanXRQChr00c0313g0573401, HanXRQChr00c0336g0573651, HanXRQChr12g0368521, HanXRQChr12g0363961, HanXRQChr00c0268g0572941, HanXRQChr00c0268g0572951, HanXRQChr00c0272g0572981, HanXRQChr00c0272g0572991, HanXRQChr00c0345g0573861, HanXRQChr00c0345g0573871, HanXRQChr00c0560g0575851, HanXRQChr00c0560g0575861, HanXRQChr00c0560g0575871, HanXRQMTg0579561, HanXRQChr14g0428461, HanXRQChr14g0434341, HanXRQChr14g0430901, HanXRQChr01g0003481, HanXRQChr01g0029701, HanXRQChr01g0011721, HanXRQChr01g0029711, HanXRQChr01g0013371, HanXRQChr01g0013381, HanXRQChr17g0557761, HanXRQChr17g0569731, HanXRQChr17g0563071, HanXRQCPg0579921, HanXRQCPg0580351, HanXRQChr06g0183421, HanXRQChr03g0087131, HanXRQChr03g0087121, HanXRQChr03g0073101, HanXRQChr00c0439g0574761, HanXRQChr00c0439g0574771, HanXRQChr15g0480711, HanXRQChr15g0491781, HanXRQChr15g0481551, HanXRQChr02g0044801, HanXRQChr02g0038701, HanXRQChr02g0038661, HanXRQChr02g0041701, HanXRQChr02g0051011, HanXRQChr02g0041711, HanXRQChr02g0051001, HanXRQChr02g0059711, HanXRQChr11g0326701, HanXRQChr11g0323741, HanXRQChr00c0690g0576761, HanXRQChr08g0210271, HanXRQChr08g0213671, HanXRQChr08g0232881, HanXRQChr08g0231801, HanXRQChr08g0210261, HanXRQChr08g0236001, HanXRQChr10g0289171, HanXRQChr10g0278001, HanXRQChr10g0289181, HanXRQChr16g0529001, HanXRQChr16g0529041, HanXRQChr04g0094331, HanXRQChr04g0127521, HanXRQChr00c0394g0574581, HanXRQChr00c0557g0575761, HanXRQChr09g0247121, HanXRQChr05g0161181, HanXRQChr05g0152601, HanXRQChr13g0413451, HanXRQChr13g0407301, HanXRQChr01g0020261, HanXRQChr01g0020341, HanXRQChr17g0565661, HanXRQCPg0580051, HanXRQCPg0580141, HanXRQChr03g0073061, HanXRQChr03g0077251, HanXRQChr00c0314g0573491, HanXRQChr15g0497521, HanXRQChr02g0052541, HanXRQChr15g0494521, HanXRQChr02g0041581, HanXRQChr02g0052681, HanXRQChr02g0044881, HanXRQChr11g0326841, HanXRQChr11g0326921, HanXRQChr11g0321051, HanXRQChr11g0345171, HanXRQChr11g0345241, HanXRQChr10g0318101, HanXRQChr10g0318181, HanXRQChr10g0287881, HanXRQChr10g0278931, HanXRQChr10g0284341, HanXRQChr10g0283571, HanXRQChr10g0289281, HanXRQChr10g0299321, HanXRQChr10g0283651, HanXRQChr10g0284261

Identifier: PWY-8270
Pathway class: Electron Transfer Chains; Photosynthesis
Expected taxonomic range: Cyanobacteriota; Dictyochophyceae; Glaucocystophyceae; Chlorarachniophyceae; Raphidophyceae; Eustigmatophyceae; Dinophyceae; Chromerida; Bacillariophyta; Cryptophyta; Haptophyceae; Xanthophyceae; Chlorophyta; Euglenozoa; Rhodophyta; Phaeophyceae; Chrysophyceae; Bacteria; Viridiplantae

Summary (from the reference record of this pathway):
The aerobic photosynthesis pathway generates two main products: proton motive force (which is translated to ATP production by ATP synthase) and NADPH. When the ATP supply drops and the level of NADPH rises, plant chloroplasts and cyanobacteria can shift to an alternative pathway that bypasses photosystem II, called "cyclic electron flow". In this pathway the electrons generated by photosystem I are transferred to ferredoxin, just like they are in regular photosynthesis. However, instead of transferring those electrons to EC 1.18.1.2, which results in NADPH production, the ferredoxin transfers the electrons to the NDH-1 complex, which returns them to the plastoquinone pool. Plastoquinol delivers the elelctrons to EC 7.1.1.6 (known better as the cytochrome b6f complex), which generates proton motive force due to the Q-cycle and transfers the electrons to plastocyanin. Plastocyanin delivers the electron back to photosystem I, closing the cycle. The truncated cycle bypasses NADPH production, but generates ATP due to the proton motive force generated by EC 7.1.1.6.
